Pyrimidine degradation in Faecalibacter bovis ZY171143

Genome GCF_017948305.1 (Bacteroidota); 6 of 7 orthologous groups present.

- SsuD, Pyrimidine monooxygenase RutA (COG2141; EC 1.14.99.46): J9309_RS00365 (WP_230476484.1, 343 aa), J9309_RS10600 (WP_230475851.1, 332 aa)
- PncA, Ureidoacrylate amidohydrolase (COG1335; EC 3.5.1.110): J9309_RS06870 (WP_230475169.1, 200 aa)
- RidA, Enamine deaminase RidA (COG0251; EC 3.5.99.10): J9309_RS01670 (WP_230476724.1, 127 aa)
- NfnB, Malonic semialdehyde reductase (COG0778; EC 1.1.1.298): J9309_RS04720 (WP_230477393.1, 340 aa), J9309_RS06355 (WP_230477737.1, 190 aa), J9309_RS12565 (WP_230476231.1, 211 aa)
- YdfG, 3-hydroxy acid dehydrogenase (COG4221; 1.1.1.298;EC 1.1.1.381): J9309_RS03890 (WP_230477198.1, 234 aa), J9309_RS07730 (WP_230475325.1, 251 aa)
- RutF, NADH-flavin reductase (COG1853; EC 1.5.1.42): J9309_RS10900 (WP_230475908.1, 292 aa)
Not found in this genome: UraA (COG2233)
